# Photosynthesis > photorespiration > hydroxypyruvate reductase activities > non-peroxisomal hydroxypyruvate reductase (HPR)

Organism: Carica papaya
Source: MapMan bin assignment (PLAZA 5.0)

Genes assigned to this bin (3):
- Cpa.g.sc586.1
- Cpa.g.sc46.191
- Cpa.g.sc586.2

Identifier: 1.3.6.2
Parent bin: Photosynthesis > photorespiration > hydroxypyruvate reductase activities
